Organism: Chlorobaculum parvum NCIB 8327. Proteins placed by automatic annotation (unreviewed entries).

Sub-pathway: protoporphyrinogen-IX from coproporphyrinogen-III (AdoMet route)
Step 1 of 1: coproporphyrinogen dehydrogenase (EC 1.3.98.3). Genes: Cpar_1505 (B3QPQ0)
  coproporphyrinogen III + 2 S-adenosyl-L-methionine = protoporphyrinogen IX + 2 5'-deoxyadenosine + 2 L-methionine + 2 CO2 [RHEA:15425]

Pathway: protoporphyrin-IX biosynthesis (porphyrin-containing compound metabolism) in Chlorobaculum parvum NCIB 8327.
